One subsystem of EMBL GEMs Lysinibacillus manganicus DSM 26584, a genome-scale metabolic model of Lysinibacillus manganicus DSM 26584: 64 reactions and 1 gene.
The model file names no subsystems; reactions are grouped by the subsystem or pathway that their identifiers have in BiGG, VMH, KEGG or MetaCyc, so a group may be only a fragment of its pathway.

- 2',3'-Cyclic AMP [extracellular space] <=> 2',3'-Cyclic AMP [periplasm]. 23cAMP transport via diffusion (extracellular to periplasm), no gene assigned.
- 2',3'-Cyclic CMP [extracellular space] <=> 2',3'-Cyclic CMP [periplasm]. 23cCMP transport via diffusion (extracellular to periplasm), no gene assigned.
- 2',3'-Cyclic GMP [extracellular space] <=> 2',3'-Cyclic GMP [periplasm]. 23cGMP transport via diffusion (extracellular to periplasm), no gene assigned.
- 2',3'-Cyclic UMP [extracellular space] <=> 2',3'-Cyclic UMP [periplasm]. 23cUMP transport via diffusion (extracellular to periplasm), no gene assigned.
- L-alanine-D-glutamate-meso-2,6-diaminoheptanedioate [extracellular space] <=> L-alanine-D-glutamate-meso-2,6-diaminoheptanedioate [periplasm]. LalaDgluMdap (tripeptide) transport via diffusion (extracellular to periplasm), no gene assigned.
- 5-Dehydro-D-gluconate [extracellular space] <=> 5-Dehydro-D-gluconate [periplasm]. 5-Dehydro-D-gluconate transport via diffusion (extracellular to periplasm), no gene assigned.
- Acetoacetate [extracellular space] <=> Acetoacetate [periplasm]. Acetoacetate transport via diffusion (extracellular to periplasm), no gene assigned.
- Acetate [extracellular space] <=> Acetate [periplasm]. Acetate transport via diffusion (extracellular to periplasm), encoded by WP_036188794.1.
- L-Alanine [extracellular space] <=> L-Alanine [periplasm]. L-alanine transport via diffusion (extracellular to periplasm), no gene assigned.
- N-Acetyl-D-glucosamine(anhydrous)N-Acetylmuramic acid [extracellular space] <=> N-Acetyl-D-glucosamine(anhydrous)N-Acetylmuramic acid [periplasm]. GlcNAc-anhMurNAc transport via diffusion (extracellular to periplasm), no gene assigned.
- L-Arginine [extracellular space] <=> L-Arginine [periplasm]. L-arginine transport via diffusion (extracellular to periplasm), no gene assigned.
- L-Aspartate [extracellular space] <=> L-Aspartate [periplasm]. L-aspartate transport via diffusion (extracellular to periplasm), no gene assigned.
- Beta-Alanine [extracellular space] <=> Beta-Alanine [periplasm]. Beta-alanine transport via diffusion (extracellular to periplasm), no gene assigned.
- Butyrate (n-C4:0) [extracellular space] <=> Butyrate (n-C4:0) [periplasm]. Butyrate transport via diffusion (extracellular to periplasm), encoded by WP_036188794.1.
- Calcium [extracellular space] <=> Calcium [periplasm]. Calcium (Ca+2) transport via diffusion (extracellular to periplasm) (EC 3.6.3.8), encoded by WP_036188794.1.
- Cadmium [extracellular space] <=> Cadmium [periplasm]. Cadmium (Cd+2) transport via diffusion (extracellular to periplasm), encoded by WP_036188794.1.
- Cys-Gly [extracellular space] <=> Cys-Gly [periplasm]. L-Cysteinylglycine transport via diffusion (extracellular to periplasm), no gene assigned.
- Chloride [extracellular space] <=> Chloride [periplasm]. Chloride (Cl-1) transport via diffusion (extracellular to periplasm), encoded by WP_036188794.1.
- CO2 [extracellular space] <=> CO2 [periplasm]. CO2 transport via diffusion (extracellular to periplasm), encoded by WP_036188794.1.
- Co2+ [extracellular space] <=> Co2+ [periplasm]. Cobalt (Co+2) transport via diffusion (extracellular to periplasm), encoded by WP_036188794.1.
- Cu2+ [extracellular space] <=> Cu2+ [periplasm]. Copper (Cu+2) transport via diffusion (extracellular to periplasm), encoded by WP_036188794.1.
- Cu+ [extracellular space] <=> Cu+ [periplasm]. Copper (Cu+1) transport via diffusion (extracellular to periplasm), encoded by WP_036188794.1.
- Decanoate (n-C10:0) [extracellular space] <=> Decanoate (n-C10:0) [periplasm]. Decanoate transport via diffusion (extracellular to periplasm), no gene assigned.
- D-Serine [extracellular space] <=> D-Serine [periplasm]. D-serine transport via diffusion (extracellular to periplasm), no gene assigned.
- Ethanol [extracellular space] <=> Ethanol [periplasm]. Ethanol transport via diffusion (extracellular to periplasm), encoded by WP_036188794.1.
- Fe2+ [extracellular space] <=> Fe2+ [periplasm]. Iron (II) transport via diffusion (extracellular to periplasm), encoded by WP_036188794.1.
- Fe3+ [extracellular space] <=> Fe3+ [periplasm]. Iron (III) transport via diffusion (extracellular to periplasm), encoded by WP_036188794.1.
- Formate [extracellular space] <=> Formate [periplasm]. Formate transport via diffusion (extracellular to periplasm), encoded by WP_036188794.1.
- Glycerophosphoglycerol [extracellular space] <=> Glycerophosphoglycerol [periplasm]. Glycerophoglycerol transport via diffusion (extracellular to periplasm), no gene assigned.
- D-Galactose [extracellular space] <=> D-Galactose [periplasm]. D-galactose transport via diffusion (extracellular to periplasm), no gene assigned.
- D-Glucuronate [extracellular space] <=> D-Glucuronate [periplasm]. D-glucuronat transport via diffusion (extracellular to periplasm), encoded by WP_036188794.1.
- Glycerol [extracellular space] <=> Glycerol [periplasm]. Glycerol transport via diffusion (extracellular to periplasm), encoded by WP_036188794.1.
- Glycine [extracellular space] <=> Glycine [periplasm]. Glycine transport via diffusion (extracellular to periplasm), no gene assigned.
- Guanosine [extracellular space] <=> Guanosine [periplasm]. Guanosine transport via diffusion (extracellular to periplasm), no gene assigned.
- H2O [extracellular space] <=> H2O [periplasm]. H2O transport via diffusion (extracellular to periplasm), encoded by WP_036188794.1 (can also be spontaneous).
- H2 [extracellular space] <=> H2 [periplasm]. Hydrogen transport via diffusion (extracellular to periplasm), encoded by WP_036188794.1.
- 3-hydroxycinnamic acid [extracellular space] <=> 3-hydroxycinnamic acid [periplasm]. 3-hydroxycinnamic acid transport via diffusion (extracellular to periplasm), no gene assigned.
- Hg2+ [extracellular space] <=> Hg2+ [periplasm]. Mercury (Hg+2) transport via diffusion (extracellular to periplasm), no gene assigned.
- 3-(3-hydroxy-phenyl)propionate [extracellular space] <=> 3-(3-hydroxy-phenyl)propionate [periplasm]. 3-(3-hydroxyphenyl)propionate transport via diffusion (extracellular to periplasm), no gene assigned.
- H+ [extracellular space] <=> H+ [periplasm]. Proton transport via diffusion (extracellular to periplasm), encoded by WP_036188794.1.
- Hexanoate (n-C6:0) [extracellular space] <=> Hexanoate (n-C6:0) [periplasm]. Hexanoate transport via diffusion (extracellular to periplasm), no gene assigned.
- Hypoxanthine [extracellular space] <=> Hypoxanthine [periplasm]. Hypoxanthine transport via diffusion (extracellular to periplasm), encoded by WP_036188794.1.
- L-Idonate [extracellular space] <=> L-Idonate [periplasm]. L-idonate transport via diffusion (extracellular to periplasm), no gene assigned.
- L-Isoleucine [extracellular space] <=> L-Isoleucine [periplasm]. L-isoleucine transport via diffusion (extracellular to periplasm), encoded by WP_036188794.1.
- L-alanine-L-glutamate [extracellular space] <=> L-alanine-L-glutamate [periplasm]. L-alanyl-L-glutamate transport via diffusion (extracellular to periplasm), no gene assigned.
- L-Leucine [extracellular space] <=> L-Leucine [periplasm]. L-leucine transport via diffusion (extracellular to periplasm), encoded by WP_036188794.1.
- L-Lysine [extracellular space] <=> L-Lysine [periplasm]. L-lysine transport via diffusion (extracellular to periplasm), encoded by WP_036188794.1.
- Methanol [extracellular space] <=> Methanol [periplasm]. Methanol transport via diffusion (extracellular to periplasm), encoded by WP_036188794.1.
- Magnesium [extracellular space] <=> Magnesium [periplasm]. Magnesium (Mg+2) transport via diffusion (extracellular to periplasm), encoded by WP_036188794.1.
- Mn2+ [extracellular space] <=> Mn2+ [periplasm]. Manganese (Mn+2) transport via diffusion (extracellular to periplasm), encoded by WP_036188794.1.
- Sodium [extracellular space] <=> Sodium [periplasm]. Sodium transport via diffusion (extracellular to periplasm), encoded by WP_036188794.1.
- Ammonium [extracellular space] <=> Ammonium [periplasm]. Ammonia transport via diffusion (extracellular to periplasm), encoded by WP_036188794.1 (can also be spontaneous).
- Nickel [extracellular space] <=> Nickel [periplasm]. Nickel transport via diffusion (extracellular to periplasm), encoded by WP_036188794.1.
- Nitrite [extracellular space] <=> Nitrite [periplasm]. Nitrite transport via diffusion (extracellular to periplasm), encoded by WP_036188794.1.
- Nitrate [extracellular space] <=> Nitrate [periplasm]. Nitrate transport via diffusion (extracellular to periplasm), encoded by WP_036188794.1.
- Octanoate (n-C8:0) [extracellular space] <=> Octanoate (n-C8:0) [periplasm]. Octanoate transport via diffusion (extracellular to periplasm), no gene assigned.
- Phosphate [extracellular space] <=> Phosphate [periplasm]. Phosphate transport via diffusion (extracellular to periplasm), encoded by WP_036188794.1.
- Propionate (n-C3:0) [extracellular space] <=> Propionate (n-C3:0) [periplasm]. Propionate transport via diffusion, encoded by WP_036188794.1.
- L-Prolinylglycine [extracellular space] <=> L-Prolinylglycine [periplasm]. L-Prolinylglycine transport via diffusion (extracellular to periplasm), no gene assigned.
- Pyruvate [extracellular space] <=> Pyruvate [periplasm]. Pyruvate transport via diffusion (extracellular to periplasm), encoded by WP_036188794.1.
- Shikimate [extracellular space] <=> Shikimate [periplasm]. Shikimate transport via diffusion (extracellular to periplasm), no gene assigned.
- Sulfate [extracellular space] <=> Sulfate [periplasm]. Sulfate transport via diffusion (extracellular to periplasm), encoded by WP_036188794.1.
- L-Valine [extracellular space] <=> L-Valine [periplasm]. L-valine transport via diffusion (extracellular to periplasm), encoded by WP_036188794.1.
- Zinc [extracellular space] <=> Zinc [periplasm]. Zinc (Zn+2) transport via diffusion (extracellular to periplasm), encoded by WP_036188794.1.

Subsystem: Transport, Outer Membrane Porin